L-threonine degradation via oxydo-reductase pathway in Kaistella carnis

Class: Amino-acid degradation. Proteins placed by automatic annotation (unreviewed entries).

Sub-pathway: glycine from L-threonine
Step 2 of 2: glycine C-acetyltransferase (EC 2.3.1.29). Genes: kbl (EIB73_01030, A0A3G8XHF6)
  glycine + acetyl-CoA = (2S)-2-amino-3-oxobutanoate + CoA [RHEA:20736]
